# Chlorocyclohexane and chlorobenzene degradation - Acinetobacter baumannii MDR-TJ
KEGG pathway abr00361
Organism: Acinetobacter baumannii MDR-TJ (Prokaryotes > Bacteria > other Gammaproteobacteria > Acinetobacter)
Projected from a reference pathway through KEGG orthologs, so not all of it need apply to this organism.
Class: Metabolism > Xenobiotics biodegradation and metabolism

Reactions
* 4-Chlorocatechol => 3-Chloro-cis,cis-muconate. 4-Chlorocatechol + Oxygen <=> 3-Chloro-cis,cis-muconate (R04258, EC 1.13.11.1). Catalysed by catechol 1,2-dioxygenase: ABTJ_01750.
* 3-Chloro-cis,cis-muconate => Protoanemonin. 3-Chloro-cis,cis-muconate <=> Protoanemonin + Hydrochloric acid + CO2 (R05390, EC 5.5.1.1). Catalysed by muconate cycloisomerase: ABTJ_01752.
* Tetrachlorocatechol => Tetrachloro-cis,cis-muconate. Tetrachlorocatechol + Oxygen <=> Tetrachloro-cis,cis-muconate (R09134, EC 1.13.11.1). Catalysed by catechol 1,2-dioxygenase: ABTJ_01750.
